Mycolic acid biosynthesis in Streptomyces uncialis

Class: Lipid metabolism. Proteins placed by automatic annotation (unreviewed entries).

Member: enoyl-[acyl-carrier-protein] reductase (NADH) (EC 1.3.1.9). Genes: AB852_20075 (A0A1Q4V4V3)
  a 2,3-saturated acyl-[ACP] + NAD(+) = a (2E)-enoyl-[ACP] + NADH + H(+) [RHEA:10240]
